Protein homeostasis > proteolysis > metallopeptidase activities > carboxypeptidase activities > M28-class carboxypeptidase
Zea mays, MapMan bin assignment (MapMan store resource 537)

Identifier: 19.4.5.7.3
Parent bin: Protein homeostasis > proteolysis > metallopeptidase activities > carboxypeptidase activities

Genes assigned to this bin (6):
- LOC103638165 (endoplasmic reticulum metallopeptidase 1)
- LOC100279629 (Zn-dependent exopeptidase superfamily protein)
- LOC100280279 (uncharacterized LOC100280279)
- VP8 (Probable glutamate carboxypeptidase VP8)
- LOC100280068 (uncharacterized LOC100280068)
- LOC100280900 (glutamate carboxypeptidase 2)
